# Bacterial secretion system - Prevotella histicola
KEGG pathway phis03070
Organism: Prevotella histicola (Prokaryotes > Bacteria > Bacteroidota > Prevotella)
Genes are placed on KEGG's reference pathway by orthology. The organism may not use every step.
Only part of this genome's gene assignments is listed here.
Class: Environmental Information Processing > Membrane transport

[Genes]
secA (J5A62_04620): preprotein translocase subunit SecA [K03070; EC 7.4.2.8]
secE (J5A62_06760): preprotein translocase subunit SecE [K03073]
secG (J5A62_02900): preprotein translocase subunit SecG [K03075]
secY (J5A62_06570): preprotein translocase subunit SecY [K03076]
ffh (J5A62_03150): signal recognition particle protein [K03106; EC 3.6.5.4]
ftsY (J5A62_04760): fused signal recognition particle receptor [K03110]
yajC (J5A62_02510): preprotein translocase subunit YajC [K03210]
yidC (J5A62_10490): YidC/Oxa1 family membrane protein insertase [K03217]
secDF (J5A62_00665): SecD/SecF fusion protein [K12257]
